Gut microbiome atlas model msp_0846: Histidine metabolism
Organism: unclassified Cloacibacillus (metagenomic species pangenome msp_0846)
8 reactions.
The model file names no subsystems; reactions are grouped by the subsystem or pathway that their identifiers have in BiGG, VMH, KEGG or MetaCyc, so a group may be only a fragment of its pathway.

reaction | equation | compartment | EC | gene rule | PMID
L-Histidine ammonia-lyase | L-Histidine <=> NH3 + Urocanate | cytosol | 4.3.1.3 | - | -
4-imidazolone-5-propanoate amidohydrolase | H2O + 4-Imidazolone-5-propanoate => N-Formimino-L-glutamate | cytosol | 3.5.2.7 | - | -
5-Formiminotetrahydrofolate:L-glutamate N-formiminotransferase | L-Glutamate + 5-Formiminotetrahydrofolate <=> Tetrahydrofolate + N-Formimino-L-glutamate | cytosol | 2.1.2.5 | - | -
4,5-Dihydro-4-oxo-5-imidazolepropanoate hydro-lyase | 4-Imidazolone-5-propanoate => H2O + Urocanate | cytosol | 4.2.1.49 | - | -
L-Histidinol-phosphate phosphohydrolase | H2O + L-histidinol-phosphate => Phosphate + H+ + L-Histidinol | cytosol | 3.1.3.15 | - | -
5-Amino-2-oxopentanoate:2-oxoglutarate aminotransferase | 2-Oxoglutarate + L-histidinol-phosphate <=> L-Glutamate + imidazole acetol-phosphate | cytosol | 2.6.1.9 | - | -
N-Formimino-L-glutamate formiminohydrolase | L-Glutamate + Formamide => H2O + N-Formimino-L-glutamate | cytosol | 3.5.3.8 | - | -
Imidazole acetaldehyde:NAD+ oxidoreductase | H2O + NAD + Imidazole acetaldehyde => NADH + 2 H+ + 4-Imidazoleacetate | cytosol | 1.2.1.3 | - | -